One subsystem of Path2Models BMID000000140718, a genome-scale metabolic model of Acidovorax citrulli (strain AAC00-1): 24 reactions and 40 genes.
The model assigns no subsystems; reactions are grouped by the KEGG pathway of their KEGG reaction, so a group may be only a fragment of its pathway. Arrows are two-way because the pipeline did not curate directions.

reaction | equation | compartment | EC | gene rule | PMID
(S)-3-Hydroxybutanoyl-CoA hydro-lyase | H2O + crotonoyl-CoA(4-) <=> (S)-3-hydroxybutanoyl-CoA(4-) | intracellular | 4.2.1.-, 4.2.1.116, 4.2.1.17, 4.2.1.55 | Aave_0882 or Aave_3378 or MetaCyc_GI5W_1529_MONOMER or MetaCyc_GI5W_3253_MONOMER | -
(S)-3-Hydroxybutanoyl-CoA:NAD+ oxidoreductase | H(+) + NADH(2-) + acetoacetyl-CoA(4-) <=> (S)-3-hydroxybutanoyl-CoA(4-) + NAD(+) | intracellular | 1.1.1.157, 1.1.1.211, 1.1.1.35 | Aave_2880 or Aave_4087 or Aave_4314 or Aave_3073 or Aave_4261 | -
2-oxoadipate dehydrogenase complex | CoA + 2-oxoadipate(2-) + NAD(+) <=> NADH(2-) + CO(2) + glutaryl-CoA(5-) | intracellular | 1.2.1.52, 1.2.4.2, 1.8.1.4, 2.3.1.61 | Aave_3248 | -
Glutaryl-CoA:(acceptor) 2,3-oxidoreductase (decarboxylating) | CO(2) + crotonoyl-CoA(4-) + a reduced electron-transfer flavoprotein <=> Electron-transferring flavoprotein + glutaryl-CoA(5-) | intracellular | 1.3.8.6, 1.3.99.7 | Aave_1982 | -
L-tryptophan:oxygen 2-oxidoreductase (decarboxylating) | dioxygen + L-tryptophan zwitterion <=> CO(2) + H2O + indole-3-acetamide | intracellular | 1.13.12.3 | - | -
Indole-3-acetamide amidohydrolase | H2O + indole-3-acetamide <=> NH4(+) + indole-3-acetate | intracellular | 3.5.1.4 | Aave_0191 or MetaCyc_GI5W_2459_MONOMER or MetaCyc_GI5W_3861_MONOMER or MetaCyc_GI5W_3867_MONOMER or MetaCyc_GI5W_191_MONOMER or MetaCyc_GI5W_852_MONOMER | -
Indole-3-acetaldehyde:NAD+ oxidoreductase | H2O + indole-3-acetaldehyde + NAD(+) <=> 2 H(+) + NADH(2-) + indole-3-acetate | intracellular | 1.2.1.3 | Aave_2256 or Aave_2664 or Aave_2805 or Aave_3230 or MetaCyc_GI5W_2697_MONOMER or MetaCyc_GI5W_3267_MONOMER | -
3-Indoleacetonitrile aminohydrolase | H(+) + indole-3-acetonitrile + 2 H2O <=> H(+) + NH4(+) + indole-3-acetate | intracellular | 3.5.5.1 | Aave_4655 or MetaCyc_GI5W_2853_MONOMER or MetaCyc_GI5W_4717_MONOMER | -
5-Hydroxyindoleacetaldehyde:NAD+ oxidoreductase | 2 H(+) + NADH(2-) + (5-hydroxyindol-3-yl)acetate <=> (5-hydroxyindol-3-yl)acetaldehyde + H2O + NAD(+) | intracellular | 1.2.1.3 | Aave_2256 or Aave_2664 or Aave_2805 or Aave_3230 or MetaCyc_GI5W_2697_MONOMER or MetaCyc_GI5W_3267_MONOMER | -
5-hydroxyindoleacetaldehyde:oxygen oxidoreductase | H(+) + (5-hydroxyindol-3-yl)acetate + hydrogen peroxide <=> (5-hydroxyindol-3-yl)acetaldehyde + H2O + dioxygen | intracellular | 1.2.3.1 | Aave_2256 or Aave_2664 or Aave_2805 or Aave_3230 | -
R02670 | 2 H(+) + 2 hydrogen peroxide + 2 superoxide + Cinnavalininate <=> 2 3-hydroxyanthranilate + 4 dioxygen | intracellular | 1.11.1.21, 1.11.1.6 | Aave_3137 or Aave_3991 or Aave_3132 | -
3-Hydroxy-L-kynurenine hydrolase | H2O + 3-hydroxy-L-kynurenine zwitterion <=> H(+) + L-alanine zwitterion + 3-hydroxyanthranilate | intracellular | 3.7.1.3 | Aave_1156 or MetaCyc_GI5W_1160_MONOMER | -
3-Hydroxyanthranilate:oxygen 3,4-oxidoreductase (decyclizing) | H(+) + cis,cis-2-amino-3-(3-oxoprop-1-enyl)but-2-enedioate <=> 3-hydroxyanthranilate + dioxygen | intracellular | 1.13.11.6 | - | -
L-tryptophan:oxygen 2,3-oxidoreductase (decyclizing) | dioxygen + L-tryptophan zwitterion <=> N-formyl-L-kynurenine zwitterion | intracellular | 1.13.11.11, 1.13.11.52 | Aave_1155 | -
N-Formyl-L-kynurenine amidohydrolase | H(+) + L-kynurenine zwitterion + formate <=> N-formyl-L-kynurenine zwitterion + H2O | intracellular | 3.5.1.9 | Aave_1157 | -
Formylkynurenine hydrolase | H(+) + N-formylanthranilate + L-alanine zwitterion <=> N-formyl-L-kynurenine zwitterion + H2O | intracellular | 3.7.1.3 | Aave_1156 | -
L-Kynurenine,NADPH:oxygen oxidoreductase (3-hydroxylating) | H2O + NADP(+) + 3-hydroxy-L-kynurenine zwitterion <=> H(+) + L-kynurenine zwitterion + dioxygen + NADPH | intracellular | 1.14.13.9 | MetaCyc_GI5W_3557_MONOMER | -
L-Kynurenine hydrolase | H2O + L-kynurenine zwitterion <=> H(+) + anthranilate + L-alanine zwitterion | intracellular | 3.7.1.3 | Aave_1156 or MetaCyc_GI5W_1160_MONOMER | -
N-Formylanthranilate amidohydrolase | H2O + N-formylanthranilate <=> H(+) + anthranilate + formate | intracellular | 3.5.1.9 | Aave_1157 | -
Aryl-formylamine amidohydrolase | H2O + 5-hydroxy-N-formylkynurenine <=> H(+) + 5-hydroxy-L-kynurenine + formate | intracellular | 3.5.1.9 | Aave_1157 | -
Indole-3-acetamide hydro-lyase | indole-3-acetamide <=> indole-3-acetonitrile + H2O | intracellular | 4.2.1.84 | - | -
Acetyl-CoA:acetyl-CoA C-acetyltransferase | CoA + acetoacetyl-CoA(4-) <=> 2 acetyl-CoA(4-) | intracellular | 2.3.1.16, 2.3.1.9 | Aave_0031 or Aave_2478 or Aave_2879 or Aave_3944 or Aave_4368 | -
R04293 | H2O + quinolinate(2-) <=> cis,cis-2-amino-3-(3-oxoprop-1-enyl)but-2-enedioate | intracellular | - | - | -
L-Tryptophan:2-oxoglutarate aminotransferase | 2-oxoglutarate + L-tryptophan zwitterion <=> 3-(indol-3-yl)pyruvate + L-glutamate | intracellular | 2.6.1.27 | MetaCyc_GI5W_2469_MONOMER | -

Subsystem: Tryptophan metabolism